Glycine, serine and threonine metabolism in Clostridium cf. saccharolyticum K10
Subsystem of Path2Models BMID000000142265, a genome-scale metabolic model of Clostridium cf. saccharolyticum K10. It holds 16 reactions and 21 genes.
The model assigns no subsystems; reactions are grouped by the KEGG pathway of their KEGG reaction, so a group may be only a fragment of its pathway. Arrows are two-way because the pipeline did not curate directions.

1. ATP:L-aspartate 4-phosphotransferase, EC 2.7.2.4
   ATP + L-aspartate(1-) ⇌ 4-phosphonato-L-aspartic acid(2-) + ADP  (intracellular)
   Genes: CLS_37270
   KEGG R00480

2. L-Aspartate-4-semialdehyde:NADP+ oxidoreductase (phosphorylating), EC 1.2.1.11
   H(+) + 4-phosphonato-L-aspartic acid(2-) + NADPH ⇌ L-aspartate 4-semialdehyde + NADP(+) + phosphate  (intracellular)
   Genes: CLS_27950
   KEGG R02291

3. L-Homoserine:NAD+ oxidoreductase, EC 1.1.1.3
   H(+) + NADH(2-) + L-aspartate 4-semialdehyde ⇌ L-homoserine zwitterion + NAD(+)  (intracellular)
   Genes: CLS_37260
   KEGG R01773

4. ATP:L-homoserine O-phosphotransferase, EC 2.7.1.39
   H(+) + O-phosphonato-L-homoserine(2-) + ADP ⇌ ATP + L-homoserine zwitterion  (intracellular)
   Genes: CLS_33640
   KEGG R01771

5. L-homoserine:NADP+ oxidoreductase, EC 1.1.1.3
   H(+) + L-aspartate 4-semialdehyde + NADPH ⇌ L-homoserine zwitterion + NADP(+)  (intracellular)
   Genes: CLS_37260
   KEGG R01775

6. 3-Phospho-D-glycerate:NAD+ 2-oxidoreductase, EC 1.1.1.95
   H(+) + NADH(2-) + 3-phospho-hydroxypyruvate ⇌ 3-phospho-D-glycerate + NAD(+)  (intracellular)
   Genes: CLS_00480 or CLS_13000 or CLS_14110 or CLS_16040
   KEGG R01513

7. 2-Phospho-D-glycerate 2,3-phosphomutase, EC 5.4.2.1, 5.4.2.4
   3-phospho-D-glycerate ⇌ 2-phospho-D-glycerate  (intracellular)
   Genes: CLS_22900 or CLS_28970
   KEGG R01518

8. ATP:(R)-glycerate 3-phosphotransferase, EC 2.7.1.31
   H(+) + 3-phospho-D-glycerate + ADP ⇌ D-glycerate + ATP  (intracellular)
   Genes: CLS_11320
   KEGG R01514

9. 3-Phosphoserine:2-oxoglutarate aminotransferase, EC 2.6.1.52
   2-oxoglutarate + O-phospho-L-serine ⇌ 3-phospho-hydroxypyruvate + L-glutamate  (intracellular)
   Genes: CLS_14100
   KEGG R04173

10. O-phospho-L-serine phosphohydrolase, EC 3.1.3.2, 3.1.3.26, 3.1.3.3, 3.1.3.8
   H2O + O-phospho-L-serine ⇌ L-serine + phosphate  (intracellular)
   Genes: CLS_33640
   KEGG R00582

11. L-serine ammonia-lyase, EC 4.2.1.13, 4.3.1.15, 4.3.1.17, 4.3.1.19
   NH4(+) + pyruvate ⇌ L-serine  (intracellular)
   Genes: CLS_04440 or CLS_04450 or CLS_30580 or CLS_30590 or CLS_24610
   KEGG R00220

12. L-threonine ammonia-lyase (2-oxobutanoate-forming), EC 4.3.1.19
   NH4(+) + 2-oxobutanoate ⇌ L-threonine zwitterion  (intracellular)
   Genes: CLS_24610
   KEGG R00996

13. O-phospho-L-homoserine phosphate-lyase (adding water;L-threonine-forming), EC 4.2.3.1, 4.2.99.2
   O-phosphonato-L-homoserine(2-) + H2O ⇌ L-threonine zwitterion + phosphate  (intracellular)
   Genes: CLS_13690
   KEGG R01466

14. glycine:lipoylprotein oxidoreductase (decarboxylating and acceptor-aminomethylating), EC 1.4.4.2
   CO(2) + S(8)-aminomethyldihydrolipoylprotein ⇌ glycine + lipoylprotein  (intracellular)
   Genes: CLS_09070
   KEGG R03425

15. D-serine ammonia-lyase, EC 4.3.1.18
   NH4(+) + pyruvate ⇌ D-serine zwitterion  (intracellular)
   Genes: CLS_22460
   KEGG R00221

16. Trimethylaminoacetate:L-homosysteine S-methyltransferase, EC 2.1.1.5
   homocysteine zwitterion + betaine ⇌ N,N-dimethylglycine zwitterion + L-methionine zwitterion  (intracellular)
   Genes: CLS_19140
   KEGG R02821